RNA biosynthesis > RNA polymerase II-dependent transcription > RNA polymerase-II phosphorylation/dephosphorylation > CTDK-I protein kinase complex > regulatory component CYCT
Oryza sativa Japonica Group, MapMan bin assignment (MapMan store resource 541)

Identifier: 15.3.2.1.2
Parent bin: RNA biosynthesis > RNA polymerase II-dependent transcription > RNA polymerase-II phosphorylation/dephosphorylation > CTDK-I protein kinase complex

Genes assigned to this bin (1):
- LOC4352229 (cyclin-T1-4-like)
